Organism: Nitrospina gracilis 3/211. Proteins placed by automatic annotation (unreviewed entries).

Sub-pathway: 2-oxobutanoate from pyruvate
Step 1 of 3: (R)-citramalate synthase (EC 2.3.3.21). Genes: NITGR_130026 (M1YVQ7)
  pyruvate + acetyl-CoA + H2O = (3R)-citramalate + CoA + H(+) [RHEA:19045]

Sub-pathway: L-isoleucine from 2-oxobutanoate
Step 1 of 4: acetolactate synthase (EC 2.2.1.6). Genes: ilvH (NITGR_800005, M1Z220), ilvB (NITGR_290065, M1ZAZ8)
  2 pyruvate + H(+) = (2S)-2-acetolactate + CO2 [RHEA:25249]
Step 2 of 4: ketol-acid reductoisomerase (NADP(+)) (EC 1.1.1.86); ketol-acid reductoisomerase [NAD(P)(+)] (EC 1.1.1.383). Genes: ilvC (NITGR_800006, M1YMR9)
  (2R)-2,3-dihydroxy-3-methylbutanoate + NADP(+) = (2S)-2-acetolactate + NADPH + H(+) [RHEA:22068]
  (2R,3R)-2,3-dihydroxy-3-methylpentanoate + NADP(+) = (S)-2-ethyl-2-hydroxy-3-oxobutanoate + NADPH + H(+) [RHEA:13493]
Step 3 of 4: dihydroxy-acid dehydratase (EC 4.2.1.9). Genes: ilvD (NITGR_570024, M1YZC4)
  (2R,3R)-2,3-dihydroxy-3-methylpentanoate = (S)-3-methyl-2-oxopentanoate + H2O [RHEA:27694]
  (2R)-2,3-dihydroxy-3-methylbutanoate = 3-methyl-2-oxobutanoate + H2O [RHEA:24809]
Step 4 of 4: branched-chain-amino-acid transaminase (EC 2.6.1.42). Genes: ilvE (NITGR_10036, M1YUK6)
  L-valine + 2-oxoglutarate = 3-methyl-2-oxobutanoate + L-glutamate [RHEA:24813]
  L-isoleucine + 2-oxoglutarate = (S)-3-methyl-2-oxopentanoate + L-glutamate [RHEA:24801]
  L-leucine + 2-oxoglutarate = 4-methyl-2-oxopentanoate + L-glutamate [RHEA:18321]

Pathway: L-isoleucine biosynthesis (amino-acid biosynthesis) in Nitrospina gracilis 3/211.
